DUMP biosynthesis in Aphis craccivora

Class: Pyrimidine metabolism. Proteins placed by automatic annotation (unreviewed entries).

Sub-pathway: dUMP from dCTP (dUTP route)
Step 2 of 2: dUTP diphosphatase (EC 3.6.1.23). Genes: FWK35_00008840 (A0A6G0YQ17)
  dUTP + H2O = dUMP + diphosphate + H(+) [RHEA:10248]
